L-alanine degradation via transaminase pathway in Pichia membranifaciens

Class: Amino-acid degradation. Proteins placed by automatic annotation (unreviewed entries).

Other members. Genes: PMKS-003360 (A0A1Q2YK02)
